EMBL GEMs Pleomorphomonas koreensis DSM 23070: Cysteine Metabolism
Organism: Pleomorphomonas koreensis DSM 23070
11 reactions and 24 genes.
The model file names no subsystems; reactions are grouped by the subsystem or pathway that their identifiers have in BiGG, VMH, KEGG or MetaCyc, so a group may be only a fragment of its pathway.

1. Alanyl aminopeptidase (cys-gly), EC 3.4.13.18
   Cys-Gly + H2O -> L-Cysteine + Glycine  (cytosol)
   Genes: WP_026781917.1 or WP_026782065.1 or WP_026782490.1 or WP_026783725.1

2. Cysteine Desulfhydrase, EC 4.4.1.8
   L-Cysteine + H2O -> Hydrogen sulfide + Ammonium + Pyruvate  (cytosol)
   Genes: WP_026783703.1 or WP_053240081.1

3. Cysteine synthase, EC 2.5.1.65
   O-Acetyl-L-serine + Hydrogen sulfide -> Acetate + L-Cysteine + H+  (cytosol)
   Genes: WP_026782819.1 or WP_026783467.1 or WP_026785133.1

4. Cysteine desulfurase
   L-Cysteine -> L-Alanine + Sulfur  (cytosol)
   Genes: WP_026782065.1

5. Sulfate adenyltransferase, EC 2.7.7.4
   ATP + GTP + H2O + Sulfate -> Adenosine 5'-phosphosulfate + GDP + Phosphate + Diphosphate  (cytosol)
   Genes: WP_026782426.1 or (WP_026782941.1 and WP_036792169.1)

6. Adenylyl-sulfate kinase, EC 2.7.1.25
   Adenosine 5'-phosphosulfate + ATP -> ADP + H+ + 3'-Phosphoadenylyl sulfate  (cytosol)
   Genes: WP_026783306.1

7. Phosphoadenylyl-sulfate reductase (thioredoxin), EC 1.8.4.8
   3'-Phosphoadenylyl sulfate + Reduced thioredoxin -> 2 H+ + Adenosine 3',5'-bisphosphate + Sulfite + Oxidized thioredoxin  (cytosol)
   Genes: WP_026784419.1 or WP_026784957.1 or WP_053239599.1

8. 3',5'-bisphosphate nucleotidase, EC 3.1.3.7
   H2O + Adenosine 3',5'-bisphosphate -> AMP + Phosphate  (cytosol)
   Genes: WP_026782125.1 or WP_026783361.1 or WP_053239632.1

9. Phosphoadenylyl-sulfate reductase (glutaredoxin), EC 1.8.4.8
   Glutaredoxin (reduced) + 3'-Phosphoadenylyl sulfate -> Glutaredoxin (oxidized) + 2 H+ + Adenosine 3',5'-bisphosphate + Sulfite  (cytosol)
   Genes: WP_026782759.1 or WP_026783338.1

10. Serine O-acetyltransferase, EC 2.3.1.30
   Acetyl-CoA + L-Serine <-> O-Acetyl-L-serine + CoA  (cytosol)
   Genes: WP_026784252.1 or WP_036792448.1

11. O-acetyl-L-serine sulfhydrylase, EC 2.5.1.47
   O-Acetyl-L-serine + Thiosulfate -> Acetate + S-Sulfo-L-cysteine  (cytosol)
   Genes: WP_036792194.1

Genes: WP_026783306.1, WP_026781917.1, WP_026782065.1, WP_026782490.1, WP_026783725.1, WP_026782125.1, WP_026783361.1, WP_053239632.1, WP_026783703.1, WP_053240081.1, WP_026782819.1, WP_026783467.1, WP_026785133.1, WP_026784419.1, WP_026784957.1, WP_053239599.1, WP_026782759.1, WP_026783338.1, WP_026782426.1, WP_026782941.1, WP_036792169.1, WP_026784252.1, WP_036792448.1, WP_036792194.1